Organism: Euzebyella marina RN62, genome GCF_003687485.1 (Bacteroidota); 1 of 6 orthologous groups of one pathway present.

- RnfG, Na+-translocating ferredoxin:NAD+ oxidoreductase RNF, RnfG subunit (COG4659; EC 7.2.1.2): D1013_RS00345 (WP_162987765.1, 185 aa)
Not found in this genome: RnfA (COG4657), RnfB (COG2878), RnfC (COG4656), RnfD (COG4658), RnfE (COG4660)

Pathway or system: Na+-translocating Fd:NADH oxidoreductase.
